MapMan bin: Nucleotide metabolism > pyrimidines > de novo biosynthesis > UMP synthase (UMPS)
Species: Beta vulgaris subsp. vulgaris
Database: MapMan bin assignment (MapMan store resource 534)
Identifier: 6.2.1.5
Parent bin: Nucleotide metabolism > pyrimidines > de novo biosynthesis

Genes assigned to this bin (1):
- bv2_041380_ttho
